Type X secretion system in Salinicoccus halodurans H3B36

Genome GCF_001005905.1 (Bacilli); 1 of 6 orthologous groups present.

- ChiX, Type X secretion system peptidoglycan hydrolase component ChiX (COG6078): AAT16_RS11345 (WP_052749901.1, 185 aa)
Not found in this genome: ChiW (COG6077), ChiY (COG6079), ChiZ (COG6080), LydA (COG6081), ZliS (COG3926)
